Riboflavin biosynthesis in Anabaenopsis circularis NIES-21

Class: Cofactor biosynthesis. Proteins placed by automatic annotation (unreviewed entries).

Sub-pathway: 2-hydroxy-3-oxobutyl phosphate from D-ribulose 5-phosphate
Step 1 of 1: 3,4-dihydroxy-2-butanone-4-phosphate synthase (EC 4.1.99.12); GTP cyclohydrolase II (EC 3.5.4.25). Genes: ribBA (NIES21_32850, A0A1Z4GIV7)
  D-ribulose 5-phosphate = (2S)-2-hydroxy-3-oxobutyl phosphate + formate + H(+) [RHEA:18457]
  GTP + 4 H2O = 2,5-diamino-6-hydroxy-4-(5-phosphoribosylamino)-pyrimidine + formate + 2 phosphate + 3 H(+) [RHEA:23704]

Sub-pathway: 5-amino-6-(D-ribitylamino)uracil from GTP
Step 2 of 4: diaminohydroxyphosphoribosylaminopyrimidine deaminase (EC 3.5.4.26); 5-amino-6-(5-phosphoribosylamino)uracil reductase (EC 1.1.1.193). Genes: NIES21_31250 (A0A1Z4GIJ3)
  2,5-diamino-6-hydroxy-4-(5-phosphoribosylamino)-pyrimidine + H2O + H(+) = 5-amino-6-(5-phospho-D-ribosylamino)uracil + NH4(+) [RHEA:21868]
  5-amino-6-(5-phospho-D-ribitylamino)uracil + NADP(+) = 5-amino-6-(5-phospho-D-ribosylamino)uracil + NADPH + H(+) [RHEA:17845]

Sub-pathway: riboflavin from 2-hydroxy-3-oxobutyl phosphate and 5-amino-6-(D-ribitylamino)uracil
Step 1 of 2: 6,7-dimethyl-8-ribityllumazine synthase (EC 2.5.1.78). Genes: ribH (NIES21_51830, A0A1Z4GP78)
  (2S)-2-hydroxy-3-oxobutyl phosphate + 5-amino-6-(D-ribitylamino)uracil = 6,7-dimethyl-8-(1-D-ribityl)lumazine + phosphate + 2 H2O + H(+) [RHEA:26152]

Not placed at a step:
Other members. Genes: NIES21_28250 (A0A1Z4GHK0)
